MapMan bin: Vesicle trafficking > Golgi-ER retrograde trafficking > Coat protein I (COPI) coatomer machinery > coat protein complex > subunit epsilon
Species: Oryza sativa ssp. japonica
Database: MapMan bin assignment (PLAZA 5.0)
Identifier: 22.2.1.1.3
Parent bin: Vesicle trafficking > Golgi-ER retrograde trafficking > Coat protein I (COPI) coatomer machinery > coat protein complex

Genes assigned to this bin (2):
- LOC4336967 (coatomer subunit epsilon-1-like)
- LOC4337189 (coatomer subunit epsilon-2)
